Pathway: Pantothenate and CoA biosynthesis - Alcaligenes parafaecalis HL2
KEGG pathway apar00770
Organism: Alcaligenes parafaecalis HL2 (Prokaryotes > Bacteria > Betaproteobacteria > Burkholderiales)
Projected from a reference pathway through KEGG orthologs, so not all of it need apply to this organism.
Only part of this genome's gene assignments is listed here.
Class: Metabolism > Metabolism of cofactors and vitamins

## Reactions
Pantetheine 4'-phosphate <=> Dephospho-CoA. ATP + Pantetheine 4'-phosphate <=> Diphosphate + Dephospho-CoA (R03035, EC 2.7.7.3). Catalysed by pantetheine-phosphate adenylyltransferase: coaD (AB1Z35_08755).
Pyruvate => (S)-2-Acetolactate. (S)-2-Acetolactate + CO2 <=> 2 Pyruvate (R00226, EC 2.2.1.6). Catalysed by acetolactate synthase I/III small subunit: ilvN (AB1Z35_07160).
